1-deoxy-D-xylulose 5-phosphate biosynthesis in Geofilum rubicundum JCM 15548

Class: Metabolic intermediate biosynthesis. Proteins placed by automatic annotation (unreviewed entries).

Sub-pathway: 1-deoxy-D-xylulose 5-phosphate from D-glyceraldehyde 3-phosphate and pyruvate
Step 1 of 1: 1-deoxy-D-xylulose-5-phosphate synthase (EC 2.2.1.7). Genes: dxs (JCM15548_11540, A0A0E9LUV9)
  D-glyceraldehyde 3-phosphate + pyruvate + H(+) = 1-deoxy-D-xylulose 5-phosphate + CO2 [RHEA:12605]
